Glycerolipid metabolism - Weissella soli
KEGG pathway wso00561
Organism: Weissella soli (Prokaryotes > Bacteria > Bacilli > Weissella)
Genes are placed on KEGG's reference pathway by orthology. The organism may not use every step.
Only part of this genome's gene assignments is listed here.
Class: Metabolism > Lipid metabolism

Reactions:
  1-Acyl-sn-glycerol 3-phosphate => Phosphatidate. Phosphatidate + CoA <=> 1-Acyl-sn-glycerol 3-phosphate + Acyl-CoA (R02241, EC 2.3.1.51). Catalysed by 1-acyl-sn-glycerol-3-phosphate acyltransferase: plsC (WSWS_00844).
  Glycerol => sn-Glycerol 3-phosphate. ATP + Glycerol <=> ADP + sn-Glycerol 3-phosphate (R00847, EC 2.7.1.30). Catalysed by glycerol kinase: glpK (WSWS_00184), WSWS_00877.
  Acyl phosphate + sn-Glycerol 3-phosphate => 1-Acyl-sn-glycerol 3-phosphate. Acyl phosphate + sn-Glycerol 3-phosphate <=> 1-Acyl-sn-glycerol 3-phosphate + Orthophosphate (R12241, EC 2.3.1.275). Catalysed by acyl phosphate:glycerol-3-phosphate acyltransferase: plsY (WSWS_00668).
  1,2-Diacyl-sn-glycerol => Phosphatidate. ATP + 1,2-Diacyl-sn-glycerol <=> ADP + Phosphatidate (R02240, EC 2.7.1.107). Catalysed by diacylglycerol kinase (ATP): dagK (WSWS_00324).
  Diglucosyldiacylglycerol => Glycerophosphoglycoglycerolipid. Phosphatidylglycerol + Diglucosyldiacylglycerol <=> 1,2-Diacyl-sn-glycerol + Glycerophosphoglycoglycerolipid (R05081, EC 2.7.8.20). Catalysed by lipoteichoic acid synthase: ltaS (WSWS_01106), WSWS_01543.
  Digalactosyl-diacylglycerol => 1,2-Diacyl-3-beta-D-galactosyl-sn-glycerol. Digalactosyl-diacylglycerol + H2O <=> 1,2-Diacyl-3-beta-D-galactosyl-sn-glycerol + D-Galactose (R04470, EC 3.2.1.22). Catalysed by alpha-galactosidase: galA (WSWS_00217).
  1,2-Diacyl-sn-glycerol => 1,2-Diacyl-3-alpha-D-glucosyl-sn-glycerol. UDP-glucose + 1,2-Diacyl-sn-glycerol <=> UDP + 1,2-Diacyl-3-alpha-D-glucosyl-sn-glycerol (R10850, EC 2.4.1.337). Catalysed by 1,2-diacylglycerol 3-alpha-glucosyltransferase: bgsB (WSWS_01110).
  alpha-Kojibiosyldiacylglycerol => Glycerophosphoglycoglycerolipid. Phosphatidylglycerol + alpha-Kojibiosyldiacylglycerol <=> 1,2-Diacyl-sn-glycerol + Glycerophosphoglycoglycerolipid (R10849, EC 2.7.8.20). Catalysed by lipoteichoic acid synthase: ltaS, WSWS_01543.
  Acyl-[acyl-carrier protein] => Acyl phosphate. Acyl-[acyl-carrier protein] + Orthophosphate <=> Acyl phosphate + Acyl-carrier protein (R12240, EC 2.3.1.274). Catalysed by phosphate acyltransferase: plsX (WSWS_01145).
